Organism: Tarenaya hassleriana
Source: MapMan bin assignment (PLAZA 5.0)

Genes assigned to this bin (1):
- THA.LOC104809239

MapMan bin: Vesicle trafficking > post-Golgi trafficking > vesicle tethering > GARP/EARP complexes > component VPS53/HIT1
Identifier: 22.3.4.8.3
Parent bin: Vesicle trafficking > post-Golgi trafficking > vesicle tethering > GARP/EARP complexes
